One subsystem of EMBL GEMs Mycoplasma ovipneumoniae NM2010, a genome-scale metabolic model of Mycoplasma ovipneumoniae NM2010: 6 reactions and 1 gene.
The model file names no subsystems; reactions are grouped by the subsystem or pathway that their identifiers have in BiGG, VMH, KEGG or MetaCyc, so a group may be only a fragment of its pathway.

reaction | equation | compartment | EC | gene rule | PMID
4 hydroxyphenylacetate 3 monooxygenase FADH2 | Flavin adenine dinucleotide reduced + O2 + 4-Hydroxyphenylacetate -> Flavin adenine dinucleotide oxidized + H2O + 3-4-Dihydroxyphenylacetate | cytosol | 1.14.14.9 | - | -
3 4 dihydroxyphenylacetate 2 3 dioxygenase | O2 + 3-4-Dihydroxyphenylacetate -> H+ + 2-Hydroxy-5-carboxymethylmuconate-Semialdehyde | cytosol | 1.13.11.15 | - | -
4 carboxy 2 hydroxymuconate 6 semialdehyde dehydrogenase | H2O + Nicotinamide adenine dinucleotide + 2-Hydroxy-5-carboxymethylmuconate-Semialdehyde -> 2 H+ + Nicotinamide adenine dinucleotide - reduced + 5-Carboxymethyl-2-hydroxymuconate | cytosol | 1.2.1.60 | WP_044285836.1 | -
5 carboxy 2 oxohept 3 enedioate decarboxylation | H+ + 5-Carboxy-2-oxohept-3-enedioate -> CO2 + 2-Hydroxyhepta-2-4-dienedioate | cytosol | - | - | -
2hh24dd hydratase | H2O + 2-Hydroxyhepta-2-4-dienedioate -> 4-Hydroxy-2-ketopimelate | cytosol | - | - | -
4h2kpi Lyase | 4-Hydroxy-2-ketopimelate -> Pyruvate + Succinic semialdehyde | cytosol | 4.1.2.52 | - | -

Subsystem: 4 hydroxyphenylacetate catabolism